Sucrose biosynthesis in Gossypium darwinii

Class: Glycan biosynthesis. Proteins placed by automatic annotation (unreviewed entries).

Sub-pathway: sucrose from D-fructose 6-phosphate and UDP-alpha-D-glucose
Step 1 of 2: sucrose-phosphate synthase (EC 2.4.1.14). Genes: ES288_1Z028600v1 (A0A5C7IZA7), ES288_D13G249800v1 (A0A5D2A4D0), ES288_D10G164700v1 (A0A5D2B136), ES288_D08G315500v1 (A0A5D2BV01), ES288_D06G124300v1 (A0A5D2C8Y4), ES288_D05G275600v1 (A0A5D2CPN6), ES288_A13G236400v1 (A0A5D2E2R7), ES288_A10G150500v1 (A0A5D2EZA7), ES288_A08G299300v1 (A0A5D2FQ08), ES288_A06G120100v1 (A0A5D2G5X4)
  beta-D-fructose 6-phosphate + UDP-alpha-D-glucose = sucrose 6(F)-phosphate + UDP + H(+) [RHEA:22172]
Step 2 of 2: sucrose-phosphate phosphatase (EC 3.1.3.24). Genes: ES288_D05G319000v1 (A0A5D2CLX0), ES288_D04G114600v1 (A0A5D2CXV6), ES288_A05G313100v1 (A0A5D2GLD6), ES288_A04G075200v1 (A0A5D2GWZ7)
  sucrose 6(F)-phosphate + H2O = sucrose + phosphate [RHEA:19289]
